Clusters of the STRING functional association network
Organism: Pseudomonas chlororaphis

Quinone, and Respiratory chain complex I: AKA21795.1, AKA22256.1, nuoN, AKA23798.1, AKA23799.1, nuoK, AKA23801.1, nuoI, nuoH, AKA23804.1, AKA23805.1, nuoE, nuoC, nuoB
Quinone, and Proton-conducting membrane transporter: nuoN, AKA23798.1, AKA23799.1, nuoK, AKA23801.1, nuoI, nuoH, AKA23804.1, nuoB
Oxidoreductase activity, acting on a heme group of donors, and Ubiquinol-cytochrome-c reductase activity: AKA22642.1, AKA22643.1, AKA22644.1, AKA22686.1, AKA22687.1, AKA22688.1, AKA22689.1, cyoE, AKA26179.1, AKA27418.1, AKA27458.1, AKA27460.1, AKA27461.1
Ubiquinol-cytochrome-c reductase activity, and Copper: AKA22642.1, AKA22643.1, AKA22644.1, AKA27458.1, AKA27460.1, AKA27461.1
Cytochrome bo3 ubiquinol oxidase activity, and Heme O metabolic process: AKA22686.1, AKA22687.1, AKA22688.1, AKA22689.1, cyoE
Respiratory chain complex IV assembly, and Heme O metabolic process: cyoE-2, AKA27454.1, AKA27455.1, AKA27456.1, AKA27459.1
Peptidase M16 inactive domain, and Short-chain carboxylesterase activity: AKA21803.1, AKA21804.1, AKA21805.1, AKA21806.1, AKA21807.1
Cation:cation antiporter activity: AKA25044.1, AKA25045.1, AKA25046.1, AKA25047.1, AKA25048.1, AKA25049.1
Aminoacyl-tRNA synthetase: thrS, tyrS, leuS, ileS, gluQ, metG, aspS, cysS, serS, pheT, pheS, thrS-2, gltX, proS, valS, argS
Mixed, incl. Cytochrome-c oxidase activity, and Phosphotransferase activity, phosphate group as acceptor: ppk1, AKA21691.1, AKA22184.1, AKA22729.1, AKA23297.1, AKA24501.1, AKA24701.1, AKA24717.1, AKA25315.1, AKA25560.1, AKA25561.1, AKA25562.1, AKA25563.1, AKA25565.1, AKA25564.1, ccoO, AKA25567.1, ccoP, AKA25569.1, AKA25570.1, AKA25571.1, AKA25572.1, AKA25573.1, AKA25575.1, AKA26952.1
Mixed, incl. Cytochrome-c oxidase activity, and 4Fe-4S binding domain: AKA24701.1, AKA24717.1, AKA25560.1, AKA25561.1, AKA25562.1, AKA25563.1, AKA25565.1, ccoO, AKA25567.1, ccoP, AKA25569.1, AKA25570.1, AKA25571.1, AKA25572.1, AKA25573.1, AKA25575.1
Cytochrome-c oxidase activity, and 4Fe-4S binding domain: AKA24701.1, AKA24717.1, AKA25560.1, AKA25561.1, AKA25562.1, AKA25563.1, AKA25565.1, ccoO, AKA25567.1, ccoP, AKA25569.1
Cytochrome-c oxidase activity: AKA25560.1, AKA25561.1, AKA25563.1, AKA25565.1, ccoO, ccoP
Aminoacyl-tRNA synthetase: tyrS, leuS, ileS, metG, aspS, pheT, pheS, gltX, proS, valS, argS
Polyphosphate kinase activity, and Polyphosphate kinase 2 (PPK2): ppk1, AKA21691.1, AKA22729.1, AKA24501.1, AKA25315.1
tRNA synthetases class I (M), and arginyl-tRNA aminoacylation: leuS, ileS, metG, proS, argS
Mixed, incl. Copper chaperone PCu(A)C, and Protein of unknown function (DUF2946): AKA25233.1, AKA25234.1, AKA25235.1, AKA25237.1, AKA25238.1, AKA26890.1, AKA26891.1, AKA26892.1, AKA26893.1, AKA26895.1
Mixed, incl. Copper chaperone PCu(A)C, and Copper chaperone SCO1/SenC: AKA25233.1, AKA25234.1, AKA25235.1, AKA25237.1, AKA25238.1
Protein of unknown function (DUF2946), and Copper chaperone PCu(A)C: AKA26890.1, AKA26891.1, AKA26892.1, AKA26893.1, AKA26895.1
SnoaL-like domain, and Cytochrome c: AKA24117.1, AKA24118.1, AKA24119.1, AKA24120.1, AKA24121.1
Mixed, incl. Potassium transport, and Rnf-Nqr subunit, membrane protein: mscL, AKA22855.1, nth, AKA22857.1, rnfG, rnfD, AKA22860.1, AKA22861.1, AKA22863.1, kdpA, kdpB, kdpC, AKA23335.1, AKA23336.1, AKA25527.1, AKA25974.1, AKA26735.1, AKA26736.1, AKA26737.1, AKA27504.1
Mixed, incl. Rnf-Nqr subunit, membrane protein, and Electron transport: AKA22855.1, nth, AKA22857.1, rnfG, rnfD, AKA22860.1, AKA22861.1, AKA22863.1, AKA25527.1, AKA26735.1, AKA26736.1, AKA26737.1
Rnf-Nqr subunit, membrane protein, and Electron transport: AKA22857.1, rnfG, rnfD, AKA22860.1, AKA22861.1
P-type potassium transmembrane transporter activity, and Ion channel: kdpA, kdpB, kdpC, AKA23335.1, AKA23336.1
Porphyrin and chlorophyll metabolism, and Bacteriochlorophyll metabolic process: hemC, AKA21672.1, AKA21688.1, AKA22130.1, hemL, hemA, hemH, AKA23204.1, cobB, AKA23206.1, cobD, AKA23208.1, cobQ, AKA23210.1, cobT, AKA23212.1, cobS, AKA23214.1, AKA23215.1, AKA23216.1, cysG, AKA23920.1, AKA23921.1, AKA23922.1, AKA23923.1, AKA23924.1, AKA23925.1, AKA23926.1, AKA23927.1, AKA23928.1, AKA24056.1, AKA24265.1, AKA25310.1, AKA25343.1, AKA25574.1, AKA25612.1, AKA26881.1, AKA26882.1, AKA26883.1, AKA26885.1, cbiD, AKA26887.1, hemE, hemF
Cobalamin metabolic process, and Bacteriochlorophyll metabolic process: AKA23204.1, cobB, AKA23206.1, cobD, AKA23208.1, cobQ, AKA23210.1, cobT, AKA23212.1, cobS, AKA23920.1, AKA23921.1, AKA23922.1, AKA23923.1, AKA23924.1, AKA23925.1, AKA23926.1, AKA23927.1, AKA23928.1, AKA25343.1, AKA26881.1, AKA26882.1, AKA26883.1, AKA26885.1, cbiD, AKA26887.1
Cobalamin metabolic process: AKA23204.1, cobB, AKA23206.1, cobD, AKA23208.1, cobQ, AKA23210.1, cobT, AKA23212.1, cobS, AKA23920.1, AKA23921.1, AKA25343.1, AKA26881.1, AKA26882.1, AKA26883.1, AKA26885.1, cbiD, AKA26887.1
Cobalamin biosynthesis, and Threonine-phosphate decarboxylase activity: AKA23204.1, cobB, AKA23206.1, cobD, AKA23208.1, cobQ, cobT
Tetrapyrrole (Corrin/Porphyrin) Methylases, and Cobalamin metabolic process: AKA26881.1, AKA26882.1, AKA26883.1, AKA26885.1, cbiD, AKA26887.1
Mixed, incl. Bacteriochlorophyll metabolic process, and Cobalamin synthesis protein cobW C-terminal domain: AKA23922.1, AKA23923.1, AKA23924.1, AKA23925.1, AKA23926.1, AKA23927.1, AKA23928.1
Heme biosynthetic process: hemC, AKA21672.1, AKA21688.1, AKA22130.1, hemL, hemA, hemH, cysG, AKA24056.1, AKA24265.1, AKA25310.1, AKA25574.1, AKA25612.1, hemE, hemF
Protoporphyrinogen IX metabolic process: AKA21688.1, hemL, hemA, AKA24265.1, AKA25310.1
Coproporphyrinogen oxidase activity, and Ferrochelatase activity: AKA22130.1, hemH, AKA24056.1, AKA25574.1, hemE, hemF
Organic hydroxy compound biosynthetic process, and Biotin biosynthesis: pdxY, serA, AKA21760.1, AKA21761.1, AKA21762.1, AKA21815.1, thiG, bioA, AKA22015.1, srkA, AKA22017.1, bioB, bioF, AKA22022.1, bioC, bioD, AKA22025.1, pdxA, thiE, AKA22294.1, AKA22295.1, AKA22405.1, AKA22938.1, serC, AKA26044.1, pdxH, pdxJ, thiC
Biotin biosynthesis, and Thiamine diphosphate metabolic process: AKA21815.1, thiG, bioA, AKA22015.1, srkA, AKA22017.1, bioB, bioF, AKA22022.1, bioC, bioD, AKA22025.1, thiE, AKA22294.1, AKA22295.1, AKA22405.1, AKA22938.1, thiC
Biotin biosynthesis: bioA, bioB, bioF, AKA22022.1, bioC, bioD
Thiamine diphosphate metabolic process: AKA21815.1, thiG, thiE, AKA22294.1, thiC
Vitamin B6 metabolic process: pdxY, serA, pdxA, serC, AKA26044.1, pdxH, pdxJ
Mixed, incl. Prosthetic group metabolic process, and Nitrogen metabolism: AKA21461.1, AKA21559.1, AKA21560.1, AKA22018.1, AKA22032.1, AKA22034.1, AKA22129.1, AKA22211.1, AKA22233.1, AKA22457.1, AKA22540.1, AKA22573.1, AKA22683.1, AKA22731.1, AKA22732.1, AKA22845.1, AKA22844.1, mobA, moaB, AKA23412.1, AKA23757.1, AKA24102.1, modC, AKA24105.1, AKA24106.1, AKA24107.1, AKA24347.1, AKA24348.1, AKA24364.1, AKA25606.1, AKA25607.1, AKA25608.1, AKA25609.1, AKA25610.1, AKA25611.1, AKA25732.1, AKA26073.1, AKA26510.1, moaD, moaC, AKA27224.1, fdhD, AKA27226.1, AKA27227.1
Mixed, incl. Prosthetic group metabolic process, and Nitrogen metabolism: AKA21461.1, AKA21559.1, AKA21560.1, AKA22018.1, AKA22032.1, AKA22034.1, AKA22129.1, AKA22211.1, AKA22233.1, AKA22457.1, AKA22573.1, AKA22683.1, AKA22845.1, AKA22844.1, mobA, moaB, AKA23412.1, modC, AKA24105.1, AKA24106.1, AKA24107.1, AKA24347.1, AKA24348.1, AKA24364.1, AKA25606.1, AKA25607.1, AKA25608.1, AKA25609.1, AKA25610.1, AKA25611.1, AKA25732.1, AKA26073.1, AKA26510.1, moaD, moaC, AKA27224.1, fdhD, AKA27226.1, AKA27227.1
